Alanine, aspartate and glutamate metabolism - Latilactobacillus curvatus
KEGG pathway lcv00250
Organism: Latilactobacillus curvatus (Prokaryotes > Bacteria > Bacilli > Latilactobacillus)
Genes are placed on KEGG's reference pathway by orthology. The organism may not use every step.
Class: Metabolism > Amino acid metabolism

Reactions:
- L-Glutamate => L-Glutamine. ATP + L-Glutamate + Ammonia <=> ADP + Orthophosphate + L-Glutamine (R00253, EC 6.3.1.2). Catalysed by glutamine synthetase: FBA2_06690.
- L-Glutamine => Ammonia + L-Glutamate. L-Glutamine + H2O <=> L-Glutamate + Ammonia (R00256, EC 3.5.1.2, 6.3.5.5). Catalysed by carbamoyl-phosphate synthase large subunit: FBA2_04860; carbamoyl-phosphate synthase small subunit: FBA2_04865; phosphoribosylformylglycinamidine synthase subunit PurQ / glutaminase: FBA2_03395.
- L-Glutamine => Carbamoyl phosphate. 2 ATP + L-Glutamine + HCO3- + H2O <=> 2 ADP + Orthophosphate + L-Glutamate + Carbamoyl phosphate (R00575, EC 6.3.5.5). Catalysed by carbamoyl-phosphate synthase large subunit: FBA2_04860; carbamoyl-phosphate synthase small subunit: FBA2_04865.
- L-Glutamine => D-Glucosamine 6-phosphate. L-Glutamine + D-Fructose 6-phosphate <=> L-Glutamate + D-Glucosamine 6-phosphate (R00768, EC 2.6.1.16). Catalysed by glutamine---fructose-6-phosphate transaminase (isomerizing): FBA2_06855.
- L-Glutamine => 5-Phosphoribosylamine. 5-Phosphoribosylamine + Diphosphate + L-Glutamate <=> L-Glutamine + 5-Phospho-alpha-D-ribose 1-diphosphate + H2O (R01072, EC 2.4.2.14). Catalysed by amidophosphoribosyltransferase: FBA2_03405.
- L-Aspartate => L-Alanine. L-Aspartate <=> L-Alanine + CO2 (R00397, EC 4.1.1.12). Catalysed by aspartate 4-decarboxylase: FBA2_01670.
- L-Asparagine => L-Aspartate. L-Asparagine + H2O <=> L-Aspartate + Ammonia (R00485, EC 3.5.1.1). Catalysed by L-asparaginase: FBA2_08450.
- L-Aspartate <=> D-Aspartate (R00491, EC 5.1.1.13). Catalysed by aspartate racemase: FBA2_01660.
- L-Aspartate <=> L-Asparagine. ATP + L-Aspartate + L-Glutamine + H2O <=> AMP + Diphosphate + L-Asparagine + L-Glutamate (R00578, EC 6.3.5.4). Catalysed by asparagine synthase (glutamine-hydrolysing): FBA2_03290.
- L-Aspartate => N6-(1,2-Dicarboxyethyl)-AMP. GTP + IMP + L-Aspartate <=> GDP + Orthophosphate + N6-(1,2-Dicarboxyethyl)-AMP (R01135, EC 6.3.4.4). Catalysed by adenylosuccinate synthase: FBA2_00180.
- N6-(1,2-Dicarboxyethyl)-AMP => Fumarate. N6-(1,2-Dicarboxyethyl)-AMP <=> Fumarate + AMP (R01083, EC 4.3.2.2). Catalysed by adenylosuccinate lyase: FBA2_03380, FBA2_07815.
- L-Aspartate => N-Carbamoyl-L-aspartate. Carbamoyl phosphate + L-Aspartate <=> Orthophosphate + N-Carbamoyl-L-aspartate (R01397, EC 2.1.3.2). Catalysed by aspartate carbamoyltransferase catalytic subunit: FBA2_04875.
